Lysine degradation - Luteimicrobium xylanilyticum
KEGG pathway lxl00310
Organism: Luteimicrobium xylanilyticum (Prokaryotes > Bacteria > Actinomycetota > Luteimicrobium)
The steps and any description are KEGG's general ones. This genome's genes are matched to them by orthology.
Class: Metabolism > Amino acid metabolism

Reactions
  5-Oxopentanoate <=> Glutarate. 5-Oxopentanoate + NAD+ + H2O <=> Glutarate + NADH + H+ (R02401, EC 1.2.1.20). Catalysed by succinate-semialdehyde dehydrogenase / glutarate-semialdehyde dehydrogenase: gabD (KDY119_00881), KDY119_01450.
  (S)-2-Hydroxyglutarate => 2-Oxoglutarate. (S)-2-Hydroxyglutarate + Quinone <=> 2-Oxoglutarate + Hydroquinone (R12217, EC 1.1.5.13). Catalysed by (S)-2-hydroxyglutarate dehydrogenase: glpA (KDY119_00845).
  Glutaryl-CoA => Crotonoyl-CoA. Glutaryl-CoA + Electron-transferring flavoprotein <=> Crotonoyl-CoA + Reduced electron-transferring flavoprotein + CO2 (R02488, EC 1.3.8.6). Catalysed by glutaryl-CoA dehydrogenase: gcdH (KDY119_03239).
  Acetoacetyl-CoA => Acetyl-CoA. 2 Acetyl-CoA <=> CoA + Acetoacetyl-CoA (R00238, EC 2.3.1.9). Catalysed by acetyl-CoA C-acetyltransferase: KDY119_03204, atoB (KDY119_00175).
  Enzyme N6-(dihydrolipoyl)lysine => Enzyme N6-(lipoyl)lysine. Enzyme N6-(dihydrolipoyl)lysine + NAD+ <=> Enzyme N6-(lipoyl)lysine + NADH + H+ (R07618, EC 1.8.1.4). Catalysed by dihydrolipoyl dehydrogenase: KDY119_02111, KDY119_02253.
